Triacylglycerol biosynthesis in Acinetobacter guerrae

Class: Glycerolipid metabolism. Proteins placed by automatic annotation (unreviewed entries).

Member: diacylglycerol O-acyltransferase (EC 2.3.1.20). Genes: D7V21_12135 (A0A3A8ED44)
  an acyl-CoA + a 1,2-diacyl-sn-glycerol = a triacyl-sn-glycerol + CoA [RHEA:10868]
